MapMan bin: Cell cycle organisation > organellar DNA replication > DNA gyrase complex
Species: Medicago truncatula
Database: MapMan bin assignment (PLAZA 5.0)
Identifier: 13.5.3
Parent bin: Cell cycle organisation > organellar DNA replication
Child terms with annotated genes: Cell cycle organisation > organellar DNA replication > DNA gyrase complex > subunit A (1); Cell cycle organisation > organellar DNA replication > DNA gyrase complex > subunit B (1)

Cell cycle organisation > organellar DNA replication > DNA gyrase complex > subunit A (1):
- Medtr1g031690

Cell cycle organisation > organellar DNA replication > DNA gyrase complex > subunit B (1):
- Medtr7g089790
